Glycerolipid metabolism - Aeromicrobium wangtongii
KEGG pathway awn00561
Organism: Aeromicrobium wangtongii (Prokaryotes > Bacteria > Actinomycetota > Aeromicrobium)
The steps and any description are KEGG's general ones. This genome's genes are matched to them by orthology.
Class: Metabolism > Lipid metabolism

[Acylglycerol degradation (module M00098, partly present)]
1. Triacylglycerol => 1,2-Diacyl-sn-glycerol. Triacylglycerol + H2O <=> 1,2-Diacyl-sn-glycerol + Fatty acid (R02250, EC 3.1.1.3). Catalysed by triacylglycerol lipase: NQV15_17540.
2. 1,2-Diacyl-sn-glycerol => 1-Acylglycerol. 1,2-Diacyl-sn-glycerol + H2O <=> 1-Acylglycerol + Fatty acid (R02687, EC 3.1.1.3). Catalysed by triacylglycerol lipase: NQV15_17540.
3. 1-Acylglycerol => Glycerol. Reaction R01351. No gene is listed for this step.

[Further reactions]
  1-Acyl-sn-glycerol 3-phosphate => Phosphatidate. Phosphatidate + CoA <=> 1-Acyl-sn-glycerol 3-phosphate + Acyl-CoA (R02241, EC 2.3.1.51). Catalysed by 1-acyl-sn-glycerol-3-phosphate acyltransferase: NQV15_06845, NQV15_12580.
  1,2-Diacyl-sn-glycerol => Triacylglycerol. Triacylglycerol + CoA <=> 1,2-Diacyl-sn-glycerol + Acyl-CoA (R02251, EC 2.3.1.20). Catalysed by wax synthase / diacylglycerol O-acyltransferase: NQV15_04530, NQV15_13955.
  sn-Glycerol 3-phosphate => Glycerol. sn-Glycerol 3-phosphate + H2O <=> Glycerol + Orthophosphate (R00841, EC 3.1.3.21). Catalysed by glycerol-1-phosphatase: NQV15_12665.
  Glycerol => sn-Glycerol 3-phosphate. ATP + Glycerol <=> ADP + sn-Glycerol 3-phosphate (R00847, EC 2.7.1.30). Catalysed by glycerol kinase: glpK (NQV15_05085).
  D-Glycerate => 2-Phospho-D-glycerate. D-Glycerate + ATP <=> 2-Phospho-D-glycerate + ADP (R08572, EC 2.7.1.165). Catalysed by glycerate 2-kinase: NQV15_06720.
